Organism: Triticum aestivum
Source: PlantRegMap (part 2 of 2)

Genes with the motif in their promoter, continued:
Traes_3DL_F5930F58D, EPlTAEG00000008953, Traes_6AS_2FEC483D4, Traes_7DL_3DEEE3C04, Traes_7DL_E2D79982F, Traes_5DS_E7A07F032, Traes_4BS_C5D5D6D52, Traes_2DS_63049CCBF, Traes_4DS_CB84FE42B, TRAES3BF093700030CFD_g, Traes_5BL_1A64812FC, Traes_6DS_A3EFD9656, Traes_1BL_4EAD98305, EPlTAEG00000002875, Traes_4AL_47F0C2746, EPlTAEG00000006520, Traes_4BL_00E60CBAD, Traes_7AL_23D7F1353, Traes_4BS_F3F72EB38, TRAES3BF067800020CFD_RG, Traes_2AL_C8AB6D2D9, EPlTAEG00000003208, Traes_2AS_1493D0ADB, Traes_2AS_C3EF3A27F, Traes_6AS_E92D768F0,
Traes_1DL_E9DF3880A, Traes_2DL_8A589308A, Traes_3DL_84F0B1724, Traes_3B_D30C7213E, TRAES3BF032600020CFD_g, Traes_4DL_3E831AE39, Traes_7AS_BCF466CA0, Traes_6DS_A4316050C, Traes_3DL_868200E79, Traes_2AS_89356C218, TRAES3BF110200050CFD_g, Traes_5DS_0A5C2D35E, Traes_3DL_0F82AC8F0, Traes_2DL_2EEF17889, Traes_2AS_3BA916807, Traes_4AS_1843B1EFB, TRAES3BF076800010CFD_g, Traes_7DL_EEF210AD7, Traes_5DL_6C92F272F, TRAES3BF113400210CFD_g, Traes_1AS_85E3AE04E, EPlTAEG00000003375, Traes_5DL_E0171FA9B, Traes_5DL_CF2339BD4, Traes_5BL_5135C4ABA,
Traes_4AS_0CE0B8F07, Traes_1AL_3B3969DFE, Traes_7AL_067A71FED, EPlTAEG00000001588, Traes_6DS_5D692576D, Traes_2BS_E12288CD6, Traes_1AL_C54DD97DE, Traes_3AL_0F5E2E1BD, Traes_5AS_4451F8AB9, Traes_1DS_8D70617FC, Traes_5DL_A86B87602, Traes_7AL_11EC7E2E4, Traes_2DS_E048D56BB, Traes_2BL_DEAAF1219, Traes_6AS_0AE5E0EA6, EPlTAEG00000005862, Traes_2AS_9175C4AA2, Traes_5DS_190862EDE, Traes_6DS_00E3E3941, Traes_1AL_41D1791E7, EPlTAEG00000007198, Traes_1BS_3D15A98F0, Traes_4BL_1AEF3DFE6, Traes_4DL_18299B09A, Traes_2BL_9D2EFC2EB,
Traes_2BL_5EC87471C, Traes_1DS_DBD36E48D1, Traes_2DS_B18425991, TRAES3BF032000070CFD_g, Traes_5BL_6E99418D1, Traes_7DS_BC1C0F9B3, Traes_5BS_33BB09500, Traes_2BL_F4302657F, EPlTAEG00000007637, EPlTAEG00000001237, Traes_5AL_504E6CF1F, Traes_5AS_89356C218, EPlTAEG00000006966, Traes_1DS_282E7AC60, Traes_1AL_E49C5E5EA, Traes_2BS_FEF4BCA61, Traes_5AS_30E76EB53, Traes_6BS_45379C8FD, EPlTAEG00000008246, Traes_2AS_5BA299224, Traes_4BL_60B87BDC1, Traes_1DS_6B6FC07F8, Traes_2AS_BEC52D89E, Traes_1DS_282E51555, Traes_6BS_D8299B430,
Traes_5DS_2355C0256, TRAES3BF060100030CFD_g, Traes_2AL_5ABA0ABE2, Traes_1DL_A1045C6C2, TRAES3BF111600260CFD_g, Traes_5BL_DB812CA04, Traes_6BL_AAFCD8027, EPlTAEG00000004263, TRAES3BF085300010CFD_g, Traes_3DL_DC0F25CFD, Traes_7AS_26EBD5F6B, Traes_4AS_AFE6258ED1, EPlTAEG00000001575, Traes_4AL_23624E9EA, EPlTAEG00000000542, Traes_2DL_0D1C8A54F, Traes_7DL_375BE1239, Traes_4BL_B992D7405, Traes_5DS_577BE9937, Traes_2BS_C2D2A8176, Traes_3DL_1E79B33A9, Traes_4DS_1E47439C6, EPlTAEG00000000384, TRAES3BF066100010CFD_g, Traes_6AS_80C51ED7F,
Traes_2DL_07B630B0C, Traes_7AS_0F250EED1, Traes_3DL_73ACAB95C, Traes_3AL_7C470C438, TRAES3BF019300010CFD_RG, TRAES3BF020100150CFD_g, Traes_2BL_3B4CBE983, Traes_4BS_D6B47E60D, Traes_5AL_5E7E682D2, Traes_7BS_A9247818A, Traes_5DL_A7D264077, Traes_5DL_326073B5C, Traes_5DL_B14EBEE37, Traes_4AS_EA51D31DA, Traes_7BL_D5434A287, EPlTAEG00000000075, Traes_1AS_06988AF2C, Traes_4BS_3BCDF0612, Traes_7DS_3B59C7ACB, Traes_6BL_0195A0C02, Traes_2AS_8588747E6, EPlTAEG00000002313, Traes_3DL_DBC49241D, TRAES3BF058100190CFD_g, Traes_2BL_40EA5AA7A,
Traes_4DS_66AA6DD20, Traes_4DL_399B0A341, Traes_2AL_48ECB9482, Traes_6DL_61259605F, Traes_2AS_7EF5DB0DC, Traes_1DS_A712C8191, Traes_7DL_9A1D8C4F8, TRAES3BF057900030CFD_g, Traes_2AL_EEE83EFB2, Traes_2AS_2ADC2212F, Traes_3DL_1E1F54063, Traes_2DS_F438957FE, Traes_2AL_996BA2DD5, Traes_7AL_EF67B4735, Traes_3B_63651ECFF, TRAES3BF279600040CFD_g, Traes_7AS_F46ED5316, Traes_7AS_AE09901C9, TRAES3BF054400060CFD_g, Traes_7BL_0E93FBCFF, Traes_2BL_04ABBC8B8, Traes_5DL_E9DF8BF01, Traes_1AL_3EC96C539, Traes_5AL_976B73DC9, Traes_4BL_4001B2F29,
Traes_2BS_71E63BE53, Traes_4AL_16FC103FD, Traes_7AS_F440B3F6D, Traes_4AS_9A27D0D78, Traes_6AL_E299B13ED, Traes_5DL_3057DE7CD, Traes_5BL_1126D831F, Traes_1DS_89E48DFE2, EPlTAEG00000003908, Traes_2DS_1B8380BB0, Traes_1DL_583732271, Traes_6DL_259F447AA, Traes_4AL_078D4FC3C, Traes_4AL_D787CF1CC, Traes_1BL_CB8FE7FBD, EPlTAEG00000009732, Traes_5BS_63BDC80B6, Traes_4DS_507A33DA9, Traes_7DS_12FFF729B, Traes_6AS_9AC3A8369, EPlTAEG00000004807, Traes_6AS_B3C246E08, EPlTAEG00000006956, Traes_5DL_DFE049526, Traes_4BL_282E515551,
Traes_6BL_A72F03DBC, Traes_4BS_B0651AAC8, Traes_7AL_6B05A3754, Traes_4AS_DFAA00234, Traes_2AL_79AFEB3FF, Traes_4AL_B8348D56E, Traes_2BL_7AA2689EA, Traes_6BS_0FC4EAD0A, EPlTAEG00000008217, Traes_5DL_96BC3065C, Traes_5BL_5BEC36E00, Traes_4AL_E0BD822D2, Traes_4AL_214428F91, Traes_2BS_F48135F34, Traes_6BL_F4AF4CD45, Traes_5DL_9A75E8557, Traes_2AL_27D485913, Traes_6AS_2B6BE4B40, TRAES3BF045400010CFD_g, Traes_6BL_492EA40C0, Traes_5BL_8D494D60C, Traes_4AL_A494372EB, EPlTAEG00000001744, Traes_4BS_63DC0AF2A, Traes_6DS_6C2C902AB,
Traes_3DL_89356C218, Traes_6BS_EC337C730, Traes_2DS_AF48B8A67, Traes_2DL_CCEF026AE, Traes_4AL_282E51555, EPlTAEG00000002426, Traes_2BS_89356C218, Traes_2AS_F18C084C7, TRAES3BF067800180CFD_g, Traes_7DS_7DF8AEC05, Traes_5DL_BFD22B015, Traes_4AL_1C012F972, Traes_2DL_462D287B4, Traes_6DL_64EDA85A0, Traes_4DS_49A15F9E1, Traes_6DL_810EC5733, EPlTAEG00000006407, Traes_7DL_EC8B2FDBF, EPlTAEG00000008331, Traes_1AS_63CA1B795, Traes_5BL_EEB05697F, Traes_5DS_97EFE4117, Traes_3DS_A54FA5ED0, EPlTAEG00000009200, EPlTAEG00000005014,
EPlTAEG00000001860, Traes_2BS_D1C8B1A67, Traes_5DL_48DAFB39D, Traes_7BS_DD21953A5, Traes_2BL_B8DF5016B, Traes_7BL_040B5C4F5, Traes_1AL_82AAF3E95, Traes_5BL_303D0B7DE, EPlTAEG00000004143, Traes_3AL_4F4DDBD24, EPlTAEG00000001773, Traes_2AL_9389AA77E, Traes_4DS_2153A01FF, Traes_5DL_BCB71D32C, EPlTAEG00000009266, Traes_2DS_621FDEA4E, Traes_7BL_4B3EE71A8, Traes_3DL_54F7A7D27, Traes_2BS_B925DA8BE, Traes_6BL_B5FBA54D6, Traes_1AL_5D28B9642, Traes_2AL_584BFAE97, Traes_1BL_492A736EC, Traes_2DL_C2E363E1B, EPlTAEG00000003253,
Traes_1AL_FB0466848, Traes_3AL_B85563986, Traes_7DS_68CF4D576, Traes_3DS_5B081F3A9, Traes_7DS_54F01C5EB, EPlTAEG00000007327, Traes_7DL_505DC8166, Traes_2DS_467C6A8A2, Traes_4DL_DDCCE61BB, Traes_2DS_8497BBFF9, Traes_7BL_6FA1EBA7E, Traes_2AL_B1BDDAD65, Traes_1BL_E9955A18A, Traes_1BL_F81F006CC, Traes_2AS_15F67113F, Traes_3AL_F267E868C, EPlTAEG00000003937, Traes_7DL_096EBE69E, Traes_1BL_45DF41500, Traes_6BL_EC6CF51FB, Traes_4AS_0013AAD762, Traes_1AS_9352454BE, Traes_4BL_B9176B97C, Traes_6AL_836050D63, Traes_6DL_9F446E9BC,
Traes_5DS_F51600596, Traes_5AS_95CE89C4D, Traes_6AL_AAA4ED992, Traes_1AS_99E820D57, TRAES3BF059600040CFD_g, Traes_5BS_587DA8974, EPlTAEG00000002373, Traes_6DL_A58F6461B, Traes_3DL_ECDAC4281, Traes_7AL_C64F17133, Traes_4AS_CC68B38F5, Traes_3AL_12CDB0C85, Traes_5DL_0F491AD80, EPlTAEG00000004034, EPlTAEG00000006929, EPlTAEG00000001876, Traes_3AL_CF4245036, Traes_5DL_BB2DEEC83, Traes_6AL_C7B8E9A8D, EPlTAEG00000000610, Traes_6BL_2A1E248A5, TRAES3BF117900010CFD_g, EPlTAEG00000000904, Traes_4DL_F6C1FD5B5, Traes_3AS_67F8B087C,
EPlTAEG00000007874, Traes_6AS_7ACD8E491, EPlTAEG00000007729, Traes_2BL_72B6D504E, Traes_5AS_49F725C71, Traes_7DS_A776712B2, TRAES3BF091900100CFD_g, Traes_7DL_01578227E, Traes_3AL_A58162F9B, Traes_1AL_C446C730C, Traes_2DL_AABBD68CA, Traes_4DS_EF6A259FC, Traes_5DL_D876249C5, Traes_7BL_2053AE8E0, Traes_4AL_B61CC1B2A, Traes_7BL_7F9A1ACB0, Traes_3B_AED69AC73, Traes_5AL_F6064A23A, Traes_4AL_3C52413EA, Traes_7AL_53AA9F59C, EPlTAEG00000009423, Traes_5DL_45969D3FD, Traes_3AL_45DF41500, Traes_2BL_495EAC296, Traes_5BL_CABD5EB28,
EPlTAEG00000005583, Traes_4BS_AEEA8250C, Traes_6AS_525E9E67E, Traes_1AL_DF31196A4, Traes_7AS_634102ABF, Traes_7BL_00EB63C30, Traes_7DL_A60A309511, Traes_1AL_4FB613BF5, Traes_2BS_64F2A8C5B, EPlTAEG00000009415, Traes_6AL_1CF4D8935, TRAES3BF164000010CFD_g, Traes_4BL_DFEDC0255, Traes_7BL_9A444C969, Traes_5AL_7385AA689, Traes_3DS_EC577E1FD, Traes_1DL_85E05135E, Traes_5AL_5E470D73E, Traes_7AL_8931B66EC, Traes_5BL_206958BA81, Traes_2AS_FE675E180, Traes_1AL_6050EBC61, TRAES3BF049800110CFD_g, Traes_7BS_6B4A15C2C, Traes_1BS_45DF41500,
Traes_3B_DE6B289E7, Traes_6BL_0FB504474, EPlTAEG00000000548, Traes_6DL_4409E53FD, Traes_2BL_EB7A76EA2, EPlTAEG00000003800, Traes_1AL_C05349EA91, Traes_1DS_5834A7E14, Traes_1DS_5852D4AB6, Traes_1AS_A39F5380D, Traes_7BL_57F31555F, TRAES3BF173900040CFD_g, Traes_5DL_F38B6F5C2, Traes_3DL_C1078FAF9, Traes_7BS_F0E4748B2, Traes_5DL_0886CB561, Traes_5BS_2CA038C03, Traes_7DL_D43F93F9E, Traes_7DS_304EAFD6B, Traes_5AS_8A3C47D2F, Traes_3DS_29943C262, EPlTAEG00000001910, Traes_7AL_4E9560A80, Traes_7AS_D05A2ECB9, Traes_3AL_B750F376D,
Traes_2DL_6C4DE0174, Traes_4DS_DE3C32EA8, Traes_2DL_CE1761FB9, Traes_2DL_033AD95A5, Traes_2DS_8FC78E150, Traes_1BS_79EF5B41A, Traes_2DL_5721F3D6F, Traes_4DL_ED33A8070, Traes_3AL_34083ABA5, Traes_3AL_9F1E0BAE1, Traes_2BS_64DC676E3, Traes_4AS_5A4EAD2EC, Traes_4DS_847147C33, EPlTAEG00000002254, Traes_2DS_7ED349BCA1, Traes_4DS_99B38CEA01, Traes_7AS_917863FD1, Traes_1BL_17CC8CBAB, Traes_2BL_7384CD642, Traes_4DL_BA5A6A3DF, EPlTAEG00000008900, Traes_2AL_C65E66F35, Traes_4DL_BE43AE17A, Traes_2BS_FC53255DE, Traes_2AS_13C2163E9,
EPlTAEG00000002198, Traes_5BL_B780C7783, Traes_5AS_2B2E59502, Traes_4AL_48E7FB1C6, TRAES3BF096800130CFD_g, EPlTAEG00000007782, Traes_7DL_7213DE8AF, Traes_2BL_FAF3BB158, Traes_2BL_7E4D12AFB, Traes_2DL_5B4DC6E9E, EPlTAEG00000004921, Traes_2AL_00169F0F8, Traes_5DL_6AEFAFCA4, EPlTAEG00000008123, Traes_5BL_E220C7864, EPlTAEG00000007319, Traes_6DS_502036064, EPlTAEG00000008666, Traes_5DL_7DF977EF2, Traes_6DL_EC96129AF, Traes_3DL_BFF443130, EPlTAEG00000005538, Traes_7AS_BE2AA7ACB, Traes_2BL_C2337477E, EPlTAEG00000005360,
Traes_5BL_CE4B4C624, Traes_7AS_46F7C3B0B, Traes_2AS_9F5A6C54F, Traes_7BS_06E40320A, TRAES3BF007300100CFD_g, EPlTAEG00000006645, EPlTAEG00000008533, Traes_2BL_6B41CD67F, Traes_5BL_D5ABFE5D5, TRAES3BF085800030CFD_g, Traes_2DS_F8E939BD6, Traes_7BL_40F7010CC, Traes_5DS_33C2E7E78, TRAES3BF118300040CFD_g, Traes_5DL_5A8F7E182, Traes_4AL_89356C2181, Traes_2AS_45DF41500, TRAES3BF042900040CFD_g, Traes_6DL_283DF62C8, Traes_7DS_C56946871, TRAES3BF085400030CFD_g, Traes_2DL_795E9A00B, Traes_1DS_EBA34AFC4, Traes_2AL_8A3E33946, Traes_1AL_14DCD6020,
Traes_7DS_BD5660F3F, TRAES3BF157000060CFD_g, Traes_7AL_4DE1E0384, EPlTAEG00000005309, Traes_2DS_0AF895CCA, Traes_4DS_39F851D36, Traes_2AL_6A53A7392, Traes_1DS_317E7E5B1, Traes_7AS_012456226, TRAES3BF280300020CFD_g, Traes_1BL_29C51413C, Traes_5AS_A704361CF, Traes_4BL_CBDDC84E2, Traes_7AL_94E986FD4, Traes_6DL_ACDFD5ED2, Traes_6DS_6E6C08922, Traes_7AS_5E5DB8DA4, Traes_7AL_33F0E8FBE, Traes_2DL_1D35C93CD, Traes_5BL_EF8F0080B, TRAES3BF082900020CFD_g, Traes_6AS_628C03914, Traes_2BS_C200ABA8B, Traes_3AL_669FE0293, EPlTAEG00000004368,
Traes_2BL_05D7B567B, Traes_7BL_58EB30BF9, Traes_5DL_6354EC7C6, Traes_3AS_96A8C01A5, Traes_3DS_A233127A5, Traes_7AS_3B90EEDA9, Traes_3DL_2FA20E849, Traes_3AS_369BA30C6, Traes_4AL_89C11B41A, Traes_3DS_88514D123, Traes_4DL_3760B02F7, Traes_1BS_DFFD29183, Traes_5DL_C46613B9F, Traes_7DS_91647DECC, Traes_3AL_D98497BDD, Traes_3DS_75E0846BF, Traes_4BS_9E2145C02, Traes_6DL_BB827D6A4, Traes_7DL_6AC3E4622, Traes_5AL_4DD7CE4AD, TRAES3BF136400020CFD_g, Traes_2DS_4AABBA9E6, Traes_3DL_D82CA7827, Traes_5DL_677150034, Traes_6BS_C2F3E3859,
Traes_7BL_9A413341E, Traes_1DS_EB3B57A30, Traes_5AL_FC2EA66C1, Traes_2AL_520A5B957, Traes_4BS_06A528D27, Traes_2BS_712FD3B26, Traes_7DS_DA8D0AE95, Traes_4DS_3C8A8F7B9, TRAES3BF057800020CFD_g, Traes_3AL_BCFD5F303, EPlTAEG00000010057, Traes_2DL_96644BB09, Traes_1AL_C2A68461B, TRAES3BF112000010CFD_TG, Traes_3AL_05880C671, Traes_2AL_70EB2B58A, Traes_2BL_3459ED7DC, Traes_5BL_43D9860BB, Traes_1AL_A7173BBAE, Traes_6AL_5729FFBA5, EPlTAEG00000006066, Traes_7DL_E5B7879A5, Traes_2BS_EA4D55C79, Traes_2DL_8FE6A9ED1, Traes_7AL_251958439,
Traes_5DL_B0059747E, Traes_5AL_06FC92C3B, Traes_1AL_21BDC2BB5, Traes_2BL_281306FE9, Traes_3DL_F5A965E81, Traes_1DL_2ED395F18, Traes_4AL_BAF4EA53B, Traes_4AL_F1033DD8F, Traes_5BS_963A8343C, Traes_3DL_260EEE0C9, Traes_7AS_8430A28F3, Traes_1DL_4B7506819, Traes_5BL_6D851E31A, EPlTAEG00000006220, TRAES3BF012700010CFD_g, Traes_2DL_3C64C15DB, Traes_4BL_5D7C93FF8, Traes_4DS_607BA7E4C, Traes_5AL_FF3A75843, TRAES3BF001900050CFD_g, Traes_2BS_3A723B425, Traes_5DL_52EC7112A, Traes_2BL_B51F2BBE0, Traes_7DL_4B6FAFD6B, TRAES3BF183000020CFD_g,
Traes_7DL_ABEFA6DE2, Traes_7DS_25F082B1E, TRAES3BF045200010CFD_g, Traes_7DS_9E256BDFD, Traes_5BL_80B490E25, Traes_5AL_910B1228E, Traes_6DL_08C6ADEC7, Traes_2AS_DC6CBAF4F, TRAES3BF041000020CFD_g, Traes_4AL_CDC2424AB, Traes_6AL_D9D974CAF, TRAES3BF074400060CFD_g, Traes_3DS_F163515C2, Traes_6BL_0043F2EE5, Traes_6BS_05CFE1084, Traes_4DL_00E5FF6AA, Traes_2DL_37980130B, Traes_4DL_CF206DAA3, Traes_5AS_98B9EF5B2, EPlTAEG00000002099, Traes_1BS_12A93E46E, Traes_5DS_B0BE4E0F9, Traes_3B_0CB962B6E, Traes_7DL_0B4336C25, Traes_4DS_2B5A9846B,
Traes_2AS_E8F2E7533, Traes_5DS_282E51555, Traes_6BL_B28AE8FC6, Traes_3DL_74B34906C, Traes_3DS_E64D031B8, Traes_6AL_0984C983E, Traes_6DS_FF73B1472, Traes_5AL_78EF9DE6E, Traes_6AS_80D939E7C, Traes_1DL_04DF1D949, Traes_2DS_214680B85, Traes_2BL_B59019717, Traes_7DL_2EDF5CB11, Traes_6BS_47F1CF9E1, Traes_3AL_BE1D9356B, Traes_2DL_997FE1AE4, Traes_4AS_AFE6258ED, Traes_7DL_92B71F0EB, Traes_6AS_8A7A8CC98, Traes_6DL_D05EDE389, Traes_6BL_859C8E369, Traes_3DS_4E61EE6EA, Traes_4AL_CAC70912E, Traes_2BL_FF198C27F, Traes_2AL_577BE9937,
Traes_7BS_8943D279C, TRAES3BF025000010CFD_TG, Traes_1BS_D5F7B2585, Traes_1AL_07ADD1FD1, Traes_5DL_FFD922B8E, TRAES3BF027200010CFD_TG, EPlTAEG00000002233, Traes_2BS_FA4C29CC7, Traes_1DS_DBD36E48D, Traes_3AL_090A056D9, Traes_6DS_8301B743B, Traes_4BS_83ADB0A7D, Traes_1AL_EC1C72505, Traes_7DL_E37472867, TRAES3BF136100010CFD_g, Traes_2AS_6E0ABF54E, EPlTAEG00000007456, EPlTAEG00000003690, EPlTAEG00000010014, Traes_3DL_619EEB05F, Traes_2AS_150FAAEAA, Traes_5AL_62383442C, Traes_2BL_F442E87DD, EPlTAEG00000001219, Traes_3AL_9D2735F60,
Traes_6BS_F156CA994, Traes_1BS_E832BE838, EPlTAEG00000001769, TRAES3BF068000010CFD_RG, Traes_4DL_093BCA22B, Traes_4DS_43D9860BB, Traes_5AL_5A3A592D9, Traes_5AL_2CDA28271, Traes_4BS_1C071918C, Traes_6AS_7E8810642, TRAES3BF273300080CFD_g, EPlTAEG00000002033, Traes_5DL_6F6CAB092, Traes_1BS_F8324C365, Traes_2BS_43D9860BB, Traes_7AL_8DABB94C7, Traes_5BL_8F6A371C1, TRAES3BF087200020CFD_g, Traes_3DS_71D3F6E19, TRAES3BF039300060CFD_g, Traes_7AL_A64215A4A, Traes_4DL_364668848, Traes_4BL_750B21324, Traes_4DL_F8B703624, Traes_3AL_6C752B0BB,
EPlTAEG00000003042, Traes_4DS_F33F58A71, TRAES3BF106700040CFD_g, Traes_4AS_8CB8638D5, Traes_6BS_A7412B04D, TRAES3BF068000020CFD_RG, Traes_5DS_8655BACD4, Traes_1BS_88D8BF7FE, Traes_1DL_52D511CDD, TRAES3BF074600030CFD_g, TRAES3BF072300170CFD_g, Traes_2BS_05C0FEB08, Traes_7BL_F702A0F7D

Regulon: Traes_6AL_36AB0312C targets
